Organism: Haloarchaeobius iranensis. Proteins placed by automatic annotation (unreviewed entries).

Member: 7,8-didemethyl-8-hydroxy-5-deazariboflavin synthase (EC 4.3.1.32). Genes: cofG (SAMN05192554_11393, A0A1G9YCE1)
  5-amino-5-(4-hydroxybenzyl)-6-(D-ribitylimino)-5,6-dihydrouracil + S-adenosyl-L-methionine = 7,8-didemethyl-8-hydroxy-5-deazariboflavin + 5'-deoxyadenosine + L-methionine + NH4(+) + H(+) [RHEA:55204]

Pathway: coenzyme F0 biosynthesis (cofactor biosynthesis) in Haloarchaeobius iranensis.
